Organism: Paraburkholderia acidiphila. Proteins placed by automatic annotation (unreviewed entries).

Sub-pathway: phosphatidate from CDP-diacylglycerol
Step 1 of 1: CDP-diacylglycerol diphosphatase (EC 3.6.1.26). Genes: FAZ97_14785 (A0A7Z2JAK6)
  a CDP-1,2-diacyl-sn-glycerol + H2O = a 1,2-diacyl-sn-glycero-3-phosphate + CMP + 2 H(+) [RHEA:15221]

Pathway: CDP-diacylglycerol degradation (phospholipid metabolism) in Paraburkholderia acidiphila.
